Organism: Ceraceosorus guamensis. Proteins placed by automatic annotation (unreviewed entries).

Sub-pathway: CO(2) and NH(3) from urea (urease route)
Step 1 of 1: urease (EC 3.5.1.5). Genes: IE81DRAFT_310793 (A0A316W974)
  urea + 2 H2O + H(+) = hydrogencarbonate + 2 NH4(+) [RHEA:20557]

Pathway: urea degradation (nitrogen metabolism) in Ceraceosorus guamensis.
